Pathway: Nicotinate and nicotinamide metabolism - Galeopterus variegatus (Sunda flying lemur)
KEGG pathway gvr00760
Organism: Galeopterus variegatus (Sunda flying lemur) (Eukaryotes > Animals > Mammals > Dermoptera)
Projected from a reference pathway through KEGG orthologs, so not all of it need apply to this organism.
Class: Metabolism > Metabolism of cofactors and vitamins

NAD biosynthesis, aspartate => quinolinate => NAD (module M00115, partly present)
1. L-Aspartate => Iminoaspartate. L-Aspartate + NAD+ <=> Iminoaspartate + NADH + H+ (R07410, EC 1.4.1.21). Catalysed by aspartate dehydrogenase: ASPDH (103593091). Alternatively: L-Aspartate + NADP+ <=> Iminoaspartate + NADPH + H+ (R07407, EC 1.4.1.21). Catalysed by aspartate dehydrogenase: ASPDH.
2. Iminoaspartate => Quinolinate. Reaction R04292. No gene is listed for this step.
3. Quinolinate => Nicotinate D-ribonucleotide. Nicotinate D-ribonucleotide + Diphosphate + CO2 <=> Quinolinate + 5-Phospho-alpha-D-ribose 1-diphosphate (R03348, EC 2.4.2.19). Catalysed by nicotinate-nucleotide pyrophosphorylase (carboxylating): QPRT (103602118).
4. Nicotinate D-ribonucleotide <=> Deamino-NAD+. ATP + Nicotinate D-ribonucleotide <=> Diphosphate + Deamino-NAD+ (R03005, EC 2.7.7.1, 2.7.7.18). Catalysed by nicotinamide mononucleotide adenylyltransferase: NMNAT2 (103586643), NMNAT1 (103587373), NMNAT3 (103604919).
5. Deamino-NAD+ => NAD+. ATP + Deamino-NAD+ + L-Glutamine + H2O <=> AMP + Diphosphate + NAD+ + L-Glutamate (R00257, EC 6.3.5.1). Catalysed by NAD+ synthase (glutamine-hydrolysing): NADSYN1 (103599691).

Further reactions
  Nicotinate D-ribonucleotide <=> Nicotinate. Nicotinate D-ribonucleotide + Diphosphate + ADP + Orthophosphate <=> Nicotinate + 5-Phospho-alpha-D-ribose 1-diphosphate + ATP + H2O + H+ (R01724, EC 6.3.4.21). Catalysed by nicotinate phosphoribosyltransferase: NAPRT (103599004).
  Nicotinate D-ribonucleotide => Nicotinate D-ribonucleoside. Nicotinate D-ribonucleotide + H2O <=> Nicotinate D-ribonucleoside + Orthophosphate (R03346, EC 3.1.3.5). Catalysed by 5'-nucleotidase: NT5C1A (103585002), NT5C (103585195), 103594779, 103595832, NT5C2 (103607418); 5'-nucleotidase: NT5E (103596233).
  Nicotinate D-ribonucleoside <=> Nicotinate. Nicotinate D-ribonucleoside + Orthophosphate <=> Nicotinate + alpha-D-Ribose 1-phosphate + H+ (R02295, EC 2.4.2.1). Catalysed by purine-nucleoside phosphorylase: 103581971.
  Nicotinate D-ribonucleoside => Nicotinate D-ribonucleotide. Nicotinate D-ribonucleotide + ADP <=> Nicotinate D-ribonucleoside + ATP (R03347, EC 2.7.1.173). Catalysed by nicotinamide/nicotinate riboside kinase: NMRK1 (103595933), NMRK2 (103607000).
  Deamino-NAD+ => Nicotinate D-ribonucleotide. Deamino-NAD+ + H2O <=> AMP + Nicotinate D-ribonucleotide (R03004, EC 3.6.1.22, 3.6.1.9). Catalysed by ectonucleotide pyrophosphatase/phosphodiesterase family member 1/3: ENPP3 (103596471), ENPP1 (103602557); NAD+ diphosphatase: NUDT12 (103596451), NUDT13 (103598202).
  NAD+ => Nicotinamide. NAD+ + H2O <=> Nicotinamide + ADP-ribose (R00102, EC 3.2.2.5, 3.2.2.6). Catalysed by ADP-ribosyl cyclase 1: CD38 (103601094); ADP-ribosyl cyclase 2: BST1 (103606370); ADP-ribosyltransferase 2 / NAD+ glycohydrolase: 103607714; NAD(+) hydrolase SARM1: SARM1 (103596197).
  Nicotinamide => 1-Methylnicotinamide. S-Adenosyl-L-methionine + Nicotinamide + H+ <=> S-Adenosyl-L-homocysteine + 1-Methylnicotinamide (R01269, EC 2.1.1.1). Catalysed by nicotinamide N-methyltransferase: NNMT (103594593).
  1-Methylnicotinamide => N1-Methyl-4-pyridone-5-carboxamide. 1-Methylnicotinamide + Oxygen + H2O <=> N1-Methyl-4-pyridone-5-carboxamide + Hydrogen peroxide + H+ (R04085, EC 1.2.3.1). Catalysed by aldehyde oxidase: AOX1 (103598161), 103606209, 103606210.
  1-Methylnicotinamide => N1-Methyl-2-pyridone-5-carboxamide. 1-Methylnicotinamide + Oxygen + H2O <=> N1-Methyl-2-pyridone-5-carboxamide + Hydrogen peroxide + H+ (R08408, EC 1.2.3.1). Catalysed by aldehyde oxidase: AOX1, 103606209, 103606210.
  NAD+ => Nicotinamide D-ribonucleotide. NAD+ + H2O <=> AMP + Nicotinamide D-ribonucleotide (R00103, EC 3.6.1.22, 3.6.1.9). Catalysed by ectonucleotide pyrophosphatase/phosphodiesterase family member 1/3: ENPP3, ENPP1; NAD+ diphosphatase: NUDT12, NUDT13.
  Nicotinamide D-ribonucleotide <=> NAD+. ATP + Nicotinamide D-ribonucleotide <=> Diphosphate + NAD+ (R00137, EC 2.7.7.1, 2.7.7.18). Catalysed by nicotinamide mononucleotide adenylyltransferase: NMNAT2, NMNAT1, NMNAT3.
  NAD+ => NADP+. ATP + NAD+ <=> ADP + NADP+ (R00104, EC 2.7.1.23). Catalysed by NAD+ kinase: NADK2 (103597564), NADK (103599716).
  NADP+ => Nicotinamide. NADP+ + Nicotinate <=> Nicotinamide + Nicotinic acid adenine dinucleotide phosphate (R00119, EC 2.4.99.20). Catalysed by ADP-ribosyl cyclase 1: CD38; ADP-ribosyl cyclase 2: BST1.
  NAD+ => Nicotinamide. NAD+ + Histone N6-acetyl-L-lysine + H2O <=> Nicotinamide + Histone-L-lysine + O-Acetyl-ADP-ribose + H+ (R10633, EC 2.3.1.286). Catalysed by NAD-dependent protein deacetylase sirtuin 1: SIRT1 (103585976); NAD-dependent protein deacetylase sirtuin 2: SIRT2 (103591465); NAD-dependent protein deacetylase sirtuin 3: SIRT3 (103602147); NAD-dependent protein deacetylase/lipoamidase sirtuin 4: 103583346, SIRT4 (103587802); NAD-dependent protein deacetylase sirtuin 5: SIRT5 (103589145); NAD-dependent protein deacetylase sirtuin 6: SIRT6 (103600183); NAD-dependent protein deacetylase sirtuin 7: SIRT7 (103593329).
  NAD+ => Nicotinamide. NAD+ + Protein N6-acetyl-L-lysine + H2O <=> Nicotinamide + Protein lysine + O-Acetyl-ADP-ribose + H+ (R10634, EC 2.3.1.286). Catalysed by NAD-dependent protein deacetylase sirtuin 1: SIRT1; NAD-dependent protein deacetylase sirtuin 2: SIRT2; NAD-dependent protein deacetylase sirtuin 3: SIRT3; NAD-dependent protein deacetylase/lipoamidase sirtuin 4: 103583346, SIRT4; NAD-dependent protein deacetylase sirtuin 5: SIRT5; NAD-dependent protein deacetylase sirtuin 6: SIRT6; NAD-dependent protein deacetylase sirtuin 7: SIRT7.
  NAD+ <=> NADP+. NADPH + NAD+ + H+ <=> NADP+ + NADH + H+ (R13176, EC 7.1.1.1). Catalysed by proton-translocating NAD(P)+ transhydrogenase: NNT (103601864).
  Nicotinamide D-ribonucleotide <=> Nicotinamide. Nicotinamide D-ribonucleotide + Diphosphate <=> Nicotinamide + 5-Phospho-alpha-D-ribose 1-diphosphate (R01271, EC 2.4.2.12). Catalysed by nicotinamide phosphoribosyltransferase: NAMPT (103586561).
  Nicotinamide D-ribonucleotide => Nicotinamide-beta-riboside. Nicotinamide D-ribonucleotide + H2O <=> Nicotinamide-beta-riboside + Orthophosphate (R02323, EC 3.1.3.5). Catalysed by 5'-nucleotidase: NT5C1A, NT5C, 103594779, 103595832, NT5C2; 5'-nucleotidase: NT5E.
  Nicotinamide-beta-riboside <=> Nicotinamide. Nicotinamide-beta-riboside + Orthophosphate <=> Nicotinamide + alpha-D-Ribose 1-phosphate (R02294, EC 2.4.2.1). Catalysed by purine-nucleoside phosphorylase: 103581971.
  Nicotinamide-beta-riboside => Nicotinamide D-ribonucleotide. ATP + Nicotinamide-beta-riboside <=> ADP + Nicotinamide D-ribonucleotide (R02324, EC 2.7.1.22). Catalysed by nicotinamide/nicotinate riboside kinase: NMRK1, NMRK2.

Modules complete in this genome
  NAD biosynthesis, tryptophan => quinolinate => NAD (M00912)
